Coenzyme A biosynthesis in Winogradskyella thalassocola

Class: Cofactor biosynthesis. Proteins placed by automatic annotation (unreviewed entries).

Sub-pathway: CoA from (R)-pantothenate
Step 1 of 5: pantothenate kinase (EC 2.7.1.33). Genes: coaX (SAMN04489796_1011117, A0A1G7YSG1)
  (R)-pantothenate + ATP = (R)-4'-phosphopantothenate + ADP + H(+) [RHEA:16373]
Step 3 of 5: phosphopantothenoylcysteine decarboxylase (EC 4.1.1.36); phosphopantothenate--cysteine ligase (CTP) (EC 6.3.2.5). Genes: coaBC (SAMN04489796_10842, A0A1G8IQI2)
  N-[(R)-4-phosphopantothenoyl]-L-cysteine + H(+) = (R)-4'-phosphopantetheine + CO2 [RHEA:16793]
  (R)-4'-phosphopantothenate + L-cysteine + CTP = N-[(R)-4-phosphopantothenoyl]-L-cysteine + CMP + diphosphate + H(+) [RHEA:19397]
Step 4 of 5: pantetheine-phosphate adenylyltransferase (EC 2.7.7.3). Genes: coaD (SAMN04489796_10639, A0A1G8GV25)
  (R)-4'-phosphopantetheine + ATP + H(+) = 3'-dephospho-CoA + diphosphate [RHEA:19801]
Step 5 of 5: dephospho-CoA kinase (EC 2.7.1.24). Genes: coaE (SAMN04489796_10850, A0A1G8IQX5)
  3'-dephospho-CoA + ATP = ADP + CoA + H(+) [RHEA:18245]
